L-histidine biosynthesis in Planococcus koreensis

Class: Amino-acid biosynthesis. Proteins placed by automatic annotation (unreviewed entries).

Sub-pathway: L-histidine from 5-phospho-alpha-D-ribose 1-diphosphate
Step 1 of 9: ATP phosphoribosyltransferase (EC 2.4.2.17). Genes: hisG (HNQ44_002444, A0A7W8FSX1)
  1-(5-phospho-beta-D-ribosyl)-ATP + diphosphate = 5-phospho-alpha-D-ribose 1-diphosphate + ATP [RHEA:18473]
Step 3 of 9: phosphoribosyl-AMP cyclohydrolase (EC 3.5.4.19); phosphoribosyl-ATP diphosphatase (EC 3.6.1.31). Genes: hisI (HNQ44_002438, A0A7W8CUY6)
  1-(5-phospho-beta-D-ribosyl)-5'-AMP + H2O = 1-(5-phospho-beta-D-ribosyl)-5-[(5-phospho-beta-D-ribosylamino)methylideneamino]imidazole-4-carboxamide [RHEA:20049]
  1-(5-phospho-beta-D-ribosyl)-ATP + H2O = 1-(5-phospho-beta-D-ribosyl)-5'-AMP + diphosphate + H(+) [RHEA:22828]
Step 4 of 9: 1-(5-phosphoribosyl)-5-[(5-phosphoribosylamino)methylideneamino]imidazole-4-carboxamide isomerase (EC 5.3.1.16). Genes: hisA (HNQ44_002440, A0A7W8CVW5)
  1-(5-phospho-beta-D-ribosyl)-5-[(5-phospho-beta-D-ribosylamino)methylideneamino]imidazole-4-carboxamide = 5-[(5-phospho-1-deoxy-D-ribulos-1-ylimino)methylamino]-1-(5-phospho-beta-D-ribosyl)imidazole-4-carboxamide [RHEA:15469]
Step 5 of 9: imidazole glycerol-phosphate synthase (EC 4.3.2.10). Genes: hisF (HNQ44_002439, A0A7W8CV64)
  5-[(5-phospho-1-deoxy-D-ribulos-1-ylimino)methylamino]-1-(5-phospho-beta-D-ribosyl)imidazole-4-carboxamide + L-glutamine = D-erythro-1-(imidazol-4-yl)glycerol 3-phosphate + 5-amino-1-(5-phospho-beta-D-ribosyl)imidazole-4-carboxamide + L-glutamate + H(+) [RHEA:24793]
Step 5 of 9: imidazole glycerol-phosphate synthase (EC 4.3.2.10); glutaminase (EC 3.5.1.2). Genes: hisH (HNQ44_002441, A0A7W8CSV7)
  5-[(5-phospho-1-deoxy-D-ribulos-1-ylimino)methylamino]-1-(5-phospho-beta-D-ribosyl)imidazole-4-carboxamide + L-glutamine = D-erythro-1-(imidazol-4-yl)glycerol 3-phosphate + 5-amino-1-(5-phospho-beta-D-ribosyl)imidazole-4-carboxamide + L-glutamate + H(+) [RHEA:24793]
  L-glutamine + H2O = L-glutamate + NH4(+) [RHEA:15889]
Step 6 of 9: imidazoleglycerol-phosphate dehydratase (EC 4.2.1.19). Genes: hisB (HNQ44_002442, A0A7W8FVM2)
  D-erythro-1-(imidazol-4-yl)glycerol 3-phosphate = 3-(imidazol-4-yl)-2-oxopropyl phosphate + H2O [RHEA:11040]
Step 7 of 9: histidinol-phosphate transaminase (EC 2.6.1.9). Genes: hisC (HNQ44_002776, A0A7W8CTH4)
  L-histidinol phosphate + 2-oxoglutarate = 3-(imidazol-4-yl)-2-oxopropyl phosphate + L-glutamate [RHEA:23744]
Step 8 of 9: histidinol-phosphatase (EC 3.1.3.15). Genes: HNQ44_002027 (A0A7W8CS38)
  L-histidinol phosphate + H2O = L-histidinol + phosphate [RHEA:14465]
Step 9 of 9: histidinol dehydrogenase (EC 1.1.1.23). Genes: hisD (HNQ44_002443, A0A7W8FTE4)
  L-histidinol + 2 NAD(+) + H2O = L-histidine + 2 NADH + 3 H(+) [RHEA:20641]

Not placed at a step:
Other members. Genes: hisZ (HNQ44_002445, A0A7W8FUV1)
